Receptor: PTPRF
Organism: Macaca mulatta

Ligands in cell-cell communication lists:
- LAMC1: listed by ConnectomeDB2025; inferred from the human pair; PMID 9647658
- LRFN4: listed by ConnectomeDB2025; inferred from the human pair; PMID 26321637
- LRFN5: listed by ConnectomeDB2025; inferred from the human pair; PMID 27225731
- LRRC4B: listed by ConnectomeDB2025; inferred from the human pair; PMID 19252495, 20139422, 23345436
- NID1: listed by ConnectomeDB2025; inferred from the human pair; PMID 9647658
- OMG: listed by ConnectomeDB2025; inferred from the human pair; PMID 36178190